Organism: Flavobacterium rhamnosiphilum. Proteins placed by automatic annotation (unreviewed entries).

Sub-pathway: N(2)-acetyl-L-ornithine from L-glutamate
Step 2 of 4: acetylglutamate kinase (EC 2.7.2.8). Genes: argB (E0I26_10910, A0A4R5F6Q6)
  N-acetyl-L-glutamate + ATP = N-acetyl-L-glutamyl 5-phosphate + ADP [RHEA:14629]
Step 3 of 4: N-acetyl-gamma-glutamyl-phosphate reductase (EC 1.2.1.38). Genes: argC (E0I26_10940, A0A4R5F7P8)
  N-acetyl-L-glutamate 5-semialdehyde + phosphate + NADP(+) = N-acetyl-L-glutamyl 5-phosphate + NADPH + H(+) [RHEA:21588]

Sub-pathway: carbamoyl phosphate from bicarbonate
Step 1 of 1: carbamoyl-phosphate synthase (glutamine-hydrolyzing) (EC 6.3.5.5). Genes: carA (E0I26_13725, A0A4R5F5F8)
  hydrogencarbonate + L-glutamine + 2 ATP + H2O = carbamoyl phosphate + L-glutamate + 2 ADP + phosphate + 2 H(+) [RHEA:18633]
  L-glutamine + H2O = L-glutamate + NH4(+) [RHEA:15889]

Sub-pathway: L-arginine from L-ornithine and carbamoyl phosphate
Step 3 of 3: argininosuccinate lyase (EC 4.3.2.1). Genes: argH (E0I26_10900, A0A4R5F731)
  2-(N(omega)-L-arginino)succinate = fumarate + L-arginine [RHEA:24020]

Not placed at a step:
Member: N-succinylornithine carbamoyltransferase (EC 2.1.3.11). Genes: argF' (E0I26_10915, A0A4R5F6I8)
  N(2)-succinyl-L-ornithine + carbamoyl phosphate = N(2)-succinyl-L-citrulline + phosphate + H(+) [RHEA:25884]
Other members. Genes: E0I26_10945 (A0A4R5F6P4)

Pathway: L-arginine biosynthesis (amino-acid biosynthesis) in Flavobacterium rhamnosiphilum.
